Lipoate biosynthesis in Pyrococcus furiosus DSM 3638

Genome GCF_000007305.1 (Euryarchaeota); 1 of 3 orthologous groups present.

- LplA, Lipoate-protein ligase A (COG0095; EC 6.3.1.20): PF_RS06885 (WP_014835396.1, 249 aa)
  L-lysyl-[lipoyl-carrier protein] + (R)-lipoate + ATP = N(6)-[(R)-lipoyl]-L-lysyl-[lipoyl-carrier protein] + AMP + diphosphate + H(+)
Not found in this genome: LipA (COG0320), LipB (COG0321)
